Organism: Brassica napus
Source: MapMan bin assignment (PLAZA 5.0)

Genes assigned to this bin (6):
A01p40630, A03p37860, A05p36600, C01p52250, C03p45930, C05p55030

MapMan bin: Nutrient uptake > metal homeostasis > iron > chelation-based strategy uptake > iron-mobilizing coumarin biosynthesis > scopoletin 8-hydroxylase
Identifier: 25.4.2.2.3.2
Parent bin: Nutrient uptake > metal homeostasis > iron > chelation-based strategy uptake > iron-mobilizing coumarin biosynthesis
